# Protein biosynthesis > ribosome biogenesis > rRNA biosynthesis > post-transcriptional rRNA modification > pseudouridylation

Organism: Anthoceros agrestis
Source: MapMan bin assignment (PLAZA 5.0)

Protein biosynthesis > ribosome biogenesis > rRNA biosynthesis > post-transcriptional rRNA modification > pseudouridylation > H/ACA small nucleolar ribonucleoprotein (snoRNP) rRNA pseudouridylation complex (3):
AagrBONN_evm.TU.Sc2ySwM_117.2275, AagrBONN_evm.TU.Sc2ySwM_117.2920, AagrBONN_evm.TU.Sc2ySwM_362.2901

Identifier: 17.1.1.2.2
Parent bin: Protein biosynthesis > ribosome biogenesis > rRNA biosynthesis > post-transcriptional rRNA modification
Child terms with annotated genes: Protein biosynthesis > ribosome biogenesis > rRNA biosynthesis > post-transcriptional rRNA modification > pseudouridylation > H/ACA small nucleolar ribonucleoprotein (snoRNP) rRNA pseudouridylation complex (3)
